Trehalose biosynthesis in Sphingopyxis indica

Class: Glycan biosynthesis. Proteins placed by automatic annotation (unreviewed entries).

Member: trehalose-phosphatase (EC 3.1.3.12). Genes: SAMN06295955_101423 (A0A239DUQ6)
  alpha,alpha-trehalose 6-phosphate + H2O = alpha,alpha-trehalose + phosphate [RHEA:23420]
